# Purine metabolism - Streptomyces gobiensis
KEGG pathway sgob00230
Organism: Streptomyces gobiensis (Prokaryotes > Bacteria > Actinomycetota > Streptomyces)
Projected from a reference pathway through KEGG orthologs, so not all of it need apply to this organism.
Class: Metabolism > Nucleotide metabolism

## De novo purine biosynthesis, PRPP + glutamine => IMP (module M00048, complete in this genome)
(1) 5-Phospho-alpha-D-ribose 1-diphosphate + L-Glutamine => 5-Phosphoribosylamine. 5-Phosphoribosylamine + Diphosphate + L-Glutamate <=> L-Glutamine + 5-Phospho-alpha-D-ribose 1-diphosphate + H2O (R01072, EC 2.4.2.14). Catalysed by amidophosphoribosyltransferase: purF (test1122_14140).
(2) 5-Phosphoribosylamine => 5'-Phosphoribosylglycinamide. ATP + 5-Phosphoribosylamine + Glycine <=> ADP + Orthophosphate + 5'-Phosphoribosylglycinamide (R04144, EC 6.3.4.13). Catalysed by phosphoribosylamine---glycine ligase: purD (test1122_14085).
(3) 5'-Phosphoribosylglycinamide => 5'-Phosphoribosyl-N-formylglycinamide. 10-Formyltetrahydrofolate + 5'-Phosphoribosylglycinamide <=> Tetrahydrofolate + 5'-Phosphoribosyl-N-formylglycinamide (R04325, EC 2.1.2.2). Catalysed by phosphoribosylglycinamide formyltransferase 1: purN (test1122_16840).
(4) 5'-Phosphoribosyl-N-formylglycinamide => 2-(Formamido)-N1-(5'-phosphoribosyl)acetamidine. ATP + 5'-Phosphoribosyl-N-formylglycinamide + L-Glutamine + H2O <=> ADP + Orthophosphate + 2-(Formamido)-N1-(5'-phosphoribosyl)acetamidine + L-Glutamate (R04463, EC 6.3.5.3). Catalysed by phosphoribosylformylglycinamidine synthase subunit PurS: purS (test1122_14115); phosphoribosylformylglycinamidine synthase subunit PurQ / glutaminase: purQ (test1122_14120); phosphoribosylformylglycinamidine synthase subunit PurL: purL (test1122_14125).
(5) 2-(Formamido)-N1-(5'-phosphoribosyl)acetamidine => Aminoimidazole ribotide. ATP + 2-(Formamido)-N1-(5'-phosphoribosyl)acetamidine <=> ADP + Orthophosphate + Aminoimidazole ribotide (R04208, EC 6.3.3.1). Catalysed by phosphoribosylformylglycinamidine cyclo-ligase: purM (test1122_14145).
(6) Aminoimidazole ribotide => 5-Carboxyamino-1-(5-phospho-D-ribosyl)imidazole. ATP + Aminoimidazole ribotide + HCO3- <=> ADP + Orthophosphate + 5-Carboxyamino-1-(5-phospho-D-ribosyl)imidazole (R07404, EC 6.3.4.18). Catalysed by 5-(carboxyamino)imidazole ribonucleotide synthase: test1122_08655.
(7) 5-Carboxyamino-1-(5-phospho-D-ribosyl)imidazole <=> 1-(5-Phospho-D-ribosyl)-5-amino-4-imidazolecarboxylate (R07405, EC 5.4.99.18). Catalysed by 5-(carboxyamino)imidazole ribonucleotide mutase: purE (test1122_08660).
(8) 1-(5-Phospho-D-ribosyl)-5-amino-4-imidazolecarboxylate <=> 1-(5'-Phosphoribosyl)-5-amino-4-(N-succinocarboxamide)-imidazole. ATP + 1-(5-Phospho-D-ribosyl)-5-amino-4-imidazolecarboxylate + L-Aspartate <=> ADP + Orthophosphate + 1-(5'-Phosphoribosyl)-5-amino-4-(N-succinocarboxamide)-imidazole (R04591, EC 6.3.2.6). Catalysed by phosphoribosylaminoimidazole-succinocarboxamide synthase: test1122_14070.
(9) 1-(5'-Phosphoribosyl)-5-amino-4-(N-succinocarboxamide)-imidazole <=> 1-(5'-Phosphoribosyl)-5-amino-4-imidazolecarboxamide. 1-(5'-Phosphoribosyl)-5-amino-4-(N-succinocarboxamide)-imidazole <=> Fumarate + 1-(5'-Phosphoribosyl)-5-amino-4-imidazolecarboxamide (R04559, EC 4.3.2.2). Catalysed by adenylosuccinate lyase: purB (test1122_26055).
(10) 1-(5'-Phosphoribosyl)-5-amino-4-imidazolecarboxamide => 1-(5'-Phosphoribosyl)-5-formamido-4-imidazolecarboxamide. 10-Formyltetrahydrofolate + 1-(5'-Phosphoribosyl)-5-amino-4-imidazolecarboxamide <=> Tetrahydrofolate + 1-(5'-Phosphoribosyl)-5-formamido-4-imidazolecarboxamide (R04560, EC 2.1.2.3). Catalysed by phosphoribosylaminoimidazolecarboxamide formyltransferase / IMP cyclohydrolase: purH (test1122_16845).
(11) 1-(5'-Phosphoribosyl)-5-formamido-4-imidazolecarboxamide <=> IMP. IMP + H2O <=> 1-(5'-Phosphoribosyl)-5-formamido-4-imidazolecarboxamide (R01127, EC 3.5.4.10). Catalysed by phosphoribosylaminoimidazolecarboxamide formyltransferase / IMP cyclohydrolase: purH.

## Purine degradation, xanthine => urea (module M00546, complete in this genome)
(1) Xanthine => Urate. Xanthine + NAD+ + H2O <=> Urate + NADH + H+ (R02103, EC 1.17.1.4). Catalysed by xanthine dehydrogenase YagR molybdenum-binding subunit: test1122_04105; xanthine dehydrogenase YagS FAD-binding subunit: test1122_04110; xanthine dehydrogenase small subunit: test1122_14575; xanthine dehydrogenase large subunit: xdhB (test1122_14580); xanthine dehydrogenase YagT iron-sulfur-binding subunit: test1122_04115.
(2) Urate => 5-Hydroxyisourate. Urate + Oxygen + H2O <=> 5-Hydroxyisourate + Hydrogen peroxide (R02106, EC 1.7.3.3). Catalysed by urate oxidase: pucL (test1122_22950).
(3) 5-Hydroxyisourate => 5-Hydroxy-2-oxo-4-ureido-2,5-dihydro-1H-imidazole-5-carboxylate. 5-Hydroxyisourate + H2O <=> 5-Hydroxy-2-oxo-4-ureido-2,5-dihydro-1H-imidazole-5-carboxylate (R06601, EC 3.5.2.17). Catalysed by 5-hydroxyisourate hydrolase: uraH (test1122_22945).
(4) 5-Hydroxy-2-oxo-4-ureido-2,5-dihydro-1H-imidazole-5-carboxylate => (S)-Allantoin. 5-Hydroxy-2-oxo-4-ureido-2,5-dihydro-1H-imidazole-5-carboxylate <=> (S)-Allantoin + CO2 (R06604, EC 4.1.1.97). Catalysed by 2-oxo-4-hydroxy-4-carboxy-5-ureidoimidazoline decarboxylase: test1122_17040, uraD (test1122_22940).
(5) (S)-Allantoin <=> Allantoate. (S)-Allantoin + H2O <=> Allantoate (R02425, EC 3.5.2.5). Catalysed by allantoinase: test1122_09430, allB (test1122_23075).
(6) Allantoate <=> Urea. Allantoate + H2O <=> (S)-Ureidoglycolate + Urea (R02422, EC 3.5.3.4). Catalysed by allantoicase: alc (test1122_23080).

## Adenine ribonucleotide degradation, AMP => Urate (module M00958, complete in this genome)
(1) AMP => IMP. Reaction R00181. No gene is listed for this step.
(2) IMP => Inosine. IMP + H2O <=> Inosine + Orthophosphate (R01126, EC 3.1.3.5). Catalysed by 5'-nucleotidase: test1122_10730; 5'-nucleotidase: test1122_07570; 5'/3'-nucleotidase: test1122_07965, surE (test1122_10815).
(3) From the substrate of step 1: AMP => Adenosine. AMP + H2O <=> Adenosine + Orthophosphate (R00183, EC 3.1.3.5). Catalysed by 5'-nucleotidase: test1122_10730; 5'-nucleotidase: test1122_07570; 5'/3'-nucleotidase: test1122_07965, surE.
(4) Adenosine => Inosine. Adenosine + H2O <=> Inosine + Ammonia (R01560, EC 3.5.4.4). Catalysed by adenosine deaminase: test1122_16150, test1122_17240; purine-nucleoside/S-methyl-5'-thioadenosine phosphorylase / adenosine deaminase: pgeF (test1122_03460).
(5) Inosine <=> Hypoxanthine. Inosine + Orthophosphate <=> Hypoxanthine + alpha-D-Ribose 1-phosphate (R01863, EC 2.4.2.1). Catalysed by purine-nucleoside phosphorylase: test1122_17350; purine-nucleoside/S-methyl-5'-thioadenosine phosphorylase / adenosine deaminase: pgeF.
(6) Hypoxanthine => Xanthine. Hypoxanthine + NAD+ + H2O <=> Xanthine + NADH + H+ (R01768, EC 1.17.1.4). Catalysed by xanthine dehydrogenase YagR molybdenum-binding subunit: test1122_04105; xanthine dehydrogenase YagS FAD-binding subunit: test1122_04110; xanthine dehydrogenase small subunit: test1122_14575; xanthine dehydrogenase large subunit: xdhB; xanthine dehydrogenase YagT iron-sulfur-binding subunit: test1122_04115.
(7) Xanthine => Urate. Reaction R02103 (test1122_04105, test1122_04110, test1122_14575, xdhB, test1122_04115), as in step 1 of module M00546.

## Guanine ribonucleotide biosynthesis, IMP => GDP,GTP (module M00050, complete in this genome)
(1) IMP => Xanthosine 5'-phosphate. IMP + NAD+ + H2O <=> Xanthosine 5'-phosphate + NADH + H+ (R01130, EC 1.1.1.205). Catalysed by IMP dehydrogenase: guaB (test1122_16580), test1122_16585.
(2) Xanthosine 5'-phosphate => GMP. ATP + Xanthosine 5'-phosphate + Ammonia <=> AMP + Diphosphate + GMP (R01230, EC 6.3.5.2). Catalysed by GMP synthase (glutamine-hydrolysing): guaA (test1122_16635). Alternatively: ATP + Xanthosine 5'-phosphate + L-Glutamine + H2O <=> AMP + Diphosphate + GMP + L-Glutamate (R01231, EC 6.3.5.2). Catalysed by GMP synthase (glutamine-hydrolysing): guaA.
(3) GMP <=> GDP. ATP + GMP <=> ADP + GDP (R00332, EC 2.7.4.8). Catalysed by guanylate kinase: gmk (test1122_00560).
(4) GDP <=> GTP. ATP + GDP <=> ADP + GTP (R00330, EC 2.7.4.6). Catalysed by nucleoside-diphosphate kinase: ndk (test1122_06545).

## Adenine ribonucleotide biosynthesis, IMP => ADP,ATP (module M00049, complete in this genome)
(1) IMP => N6-(1,2-Dicarboxyethyl)-AMP. GTP + IMP + L-Aspartate <=> GDP + Orthophosphate + N6-(1,2-Dicarboxyethyl)-AMP (R01135, EC 6.3.4.4). Catalysed by adenylosuccinate synthase: test1122_14010.
(2) N6-(1,2-Dicarboxyethyl)-AMP => AMP. N6-(1,2-Dicarboxyethyl)-AMP <=> Fumarate + AMP (R01083, EC 4.3.2.2). Catalysed by adenylosuccinate lyase: purB.
(3) AMP <=> ADP. ATP + AMP <=> 2 ADP (R00127, EC 2.7.4.3). Catalysed by adenylate kinase: test1122_16350.
(4) ADP <=> ATP. ATP + NDP <=> ADP + Nucleoside triphosphate (R00331, EC 2.7.4.6). Catalysed by nucleoside-diphosphate kinase: ndk.

## Deoxyribonucleotide biosynthesis, ADP/GDP/CDP/UDP => dATP/dGTP/dCTP/dUTP (module M00053, complete in this genome)
(1) ADP => dADP. dADP + Thioredoxin disulfide + H2O <=> Thioredoxin + ADP (R02017, EC 1.17.4.1). Catalysed by ribonucleoside-diphosphate reductase alpha chain: test1122_18715, test1122_21410; ribonucleoside-diphosphate reductase beta chain: test1122_18710.
(2) dADP <=> dATP. ATP + dADP <=> ADP + dATP (R01137, EC 2.7.4.6). Catalysed by nucleoside-diphosphate kinase: ndk.
(3) New starting compound: GDP => dGDP. dGDP + Thioredoxin disulfide + H2O <=> GDP + Thioredoxin (R02019, EC 1.17.4.1). Catalysed by ribonucleoside-diphosphate reductase alpha chain: test1122_18715, test1122_21410; ribonucleoside-diphosphate reductase beta chain: test1122_18710.
(4) dGDP <=> dGTP. ATP + dGDP <=> ADP + dGTP (R01857, EC 2.7.4.6). Catalysed by nucleoside-diphosphate kinase: ndk.
(5) New starting compound: CDP => dCDP. dCDP + Thioredoxin disulfide + H2O <=> Thioredoxin + CDP (R02024, EC 1.17.4.1). Catalysed by ribonucleoside-diphosphate reductase alpha chain: test1122_18715, test1122_21410; ribonucleoside-diphosphate reductase beta chain: test1122_18710.
(6) dCDP => dCTP. ATP + dCDP <=> ADP + dCTP (R02326, EC 2.7.4.6). Catalysed by nucleoside-diphosphate kinase: ndk.
(7) New starting compound: UDP => dUDP. dUDP + Thioredoxin disulfide + H2O <=> Thioredoxin + UDP (R02018, EC 1.17.4.1). Catalysed by ribonucleoside-diphosphate reductase alpha chain: test1122_18715, test1122_21410; ribonucleoside-diphosphate reductase beta chain: test1122_18710.
(8) dUDP => dUTP. ATP + dUDP <=> ADP + dUTP (R02331, EC 2.7.4.6). Catalysed by nucleoside-diphosphate kinase: ndk.

## Guanine ribonucleotide degradation, GMP => Urate (module M00959, partly present)
(1) GMP => Guanosine. GMP + H2O <=> Guanosine + Orthophosphate (R01227, EC 3.1.3.5). Catalysed by 5'-nucleotidase: test1122_10730; 5'-nucleotidase: test1122_07570; 5'/3'-nucleotidase: test1122_07965, surE.
(2) Guanosine <=> Guanine. Guanosine + Orthophosphate <=> Guanine + alpha-D-Ribose 1-phosphate (R02147, EC 2.4.2.1). Catalysed by purine-nucleoside phosphorylase: test1122_17350; purine-nucleoside/S-methyl-5'-thioadenosine phosphorylase / adenosine deaminase: pgeF.
(3) Guanine => Xanthine. Reaction R01676. No gene is listed for this step.
(4) Xanthine => Urate. Reaction R02103 (test1122_04105, test1122_04110, test1122_14575, xdhB, test1122_04115), as in step 1 of module M00546.

## Further reactions
  D-Ribose 5-phosphate => 5-Phospho-alpha-D-ribose 1-diphosphate. ATP + D-Ribose 5-phosphate <=> AMP + 5-Phospho-alpha-D-ribose 1-diphosphate (R01049, EC 2.7.6.1). Catalysed by ribose-phosphate pyrophosphokinase: test1122_09030, test1122_13705.
  1-(5'-Phosphoribosyl)-5-amino-4-imidazolecarboxamide <=> 5-Amino-4-imidazolecarboxyamide. 1-(5'-Phosphoribosyl)-5-amino-4-imidazolecarboxamide + Diphosphate <=> 5-Amino-4-imidazolecarboxyamide + 5-Phospho-alpha-D-ribose 1-diphosphate (R04378, EC 2.4.2.7). Catalysed by adenine phosphoribosyltransferase: test1122_00735.
  Hypoxanthine => IMP. IMP + Diphosphate <=> Hypoxanthine + 5-Phospho-alpha-D-ribose 1-diphosphate (R01132, EC 2.4.2.8). Catalysed by hypoxanthine phosphoribosyltransferase: hpt (test1122_11140).
  Adenine <=> Deoxyadenosine. Deoxyadenosine + Orthophosphate <=> Adenine + 2-Deoxy-D-ribose 1-phosphate (R02557, EC 2.4.2.1). Catalysed by purine-nucleoside phosphorylase: test1122_17350.
  dAMP <=> dADP. ATP + dAMP <=> ADP + dADP (R01547, EC 2.7.4.3). Catalysed by adenylate kinase: test1122_16350.
  dAMP <=> Deoxyadenosine. dAMP + H2O <=> Deoxyadenosine + Orthophosphate (R02088, EC 3.1.3.5). Catalysed by 5'-nucleotidase: test1122_10730; 5'-nucleotidase: test1122_07570; 5'/3'-nucleotidase: test1122_07965, surE.
  Deoxyadenosine => Deoxyinosine. Deoxyadenosine + H2O <=> Deoxyinosine + Ammonia (R02556, EC 3.5.4.4). Catalysed by adenosine deaminase: test1122_16150, test1122_17240.
  Deoxyinosine <=> Hypoxanthine. Deoxyinosine + Orthophosphate <=> Hypoxanthine + 2-Deoxy-D-ribose 1-phosphate (R02748, EC 2.4.2.1). Catalysed by purine-nucleoside phosphorylase: test1122_17350.
  AMP <=> Adenine. AMP + Diphosphate <=> Adenine + 5-Phospho-alpha-D-ribose 1-diphosphate (R00190, EC 2.4.2.7). Catalysed by adenine phosphoribosyltransferase: test1122_00735.
  Adenosine <=> AMP. ATP + Adenosine <=> ADP + AMP (R00185, EC 2.7.1.20). Catalysed by adenosine kinase: test1122_03840.
  Adenosine <=> Adenine. Adenosine + Orthophosphate <=> Adenine + alpha-D-Ribose 1-phosphate (R01561, EC 2.4.2.1). Catalysed by purine-nucleoside phosphorylase: test1122_17350; purine-nucleoside/S-methyl-5'-thioadenosine phosphorylase / adenosine deaminase: pgeF.
  Xanthine => Xanthosine 5'-phosphate. Xanthosine 5'-phosphate + Diphosphate <=> Xanthine + 5-Phospho-alpha-D-ribose 1-diphosphate (R02142, EC 2.4.2.8). Catalysed by hypoxanthine phosphoribosyltransferase: hpt.
  Xanthosine 5'-phosphate => Xanthosine. Xanthosine 5'-phosphate + H2O <=> Xanthosine + Orthophosphate (R02719, EC 3.1.3.5). Catalysed by 5'-nucleotidase: test1122_10730; 5'-nucleotidase: test1122_07570; 5'/3'-nucleotidase: test1122_07965, surE.
  Xanthosine <=> Xanthine. Xanthosine + Orthophosphate <=> Xanthine + alpha-D-Ribose 1-phosphate (R02297, EC 2.4.2.1). Catalysed by purine-nucleoside phosphorylase: test1122_17350.
  Urea => HCO3- + Ammonia. Urea + 2 H2O <=> HCO3- + 2 Ammonia (R13420, EC 3.5.1.5). Catalysed by urease subunit alpha: test1122_15845, test1122_20040, test1122_26170; urease subunit beta: test1122_26165; urease subunit gamma: test1122_26160; urease subunit gamma/beta: ureA (test1122_20045).
  ADP => P1,P4-Bis(5'-adenosyl)tetraphosphate. ADP + ATP <=> Orthophosphate + P1,P4-Bis(5'-adenosyl)tetraphosphate (R00126, EC 2.7.7.53). Catalysed by ATP adenylyltransferase: test1122_00815.
  ATP => 3',5'-Cyclic AMP. ATP <=> 3',5'-Cyclic AMP + Diphosphate (R00089, EC 4.6.1.1). Catalysed by adenylate cyclase: test1122_17485.
  GMP => IMP. IMP + Ammonia + NADP+ <=> GMP + NADPH + H+ (R01134, EC 1.7.1.7). Catalysed by GMP reductase: test1122_00500.
  Guanine => GMP. GMP + Diphosphate <=> Guanine + 5-Phospho-alpha-D-ribose 1-diphosphate (R01229, EC 2.4.2.8). Catalysed by hypoxanthine phosphoribosyltransferase: hpt.
  dGTP => dGMP. dGTP + H2O <=> dGMP + Diphosphate (R01855, EC 3.6.1.-). Catalysed by XTP/dITP diphosphohydrolase: rdgB (test1122_07845).
  dGMP <=> Deoxyguanosine. dGMP + H2O <=> Deoxyguanosine + Orthophosphate (R01968, EC 3.1.3.5). Catalysed by 5'-nucleotidase: test1122_10730; 5'-nucleotidase: test1122_07570; 5'/3'-nucleotidase: test1122_07965, surE.
  dGMP <=> dGDP. ATP + dGMP <=> ADP + dGDP (R02090, EC 2.7.4.8). Catalysed by guanylate kinase: gmk.
  N6-Succino-2-amino-2'-deoxyadenylate => dZMP. N6-Succino-2-amino-2'-deoxyadenylate <=> dZMP + Fumarate (R12851, EC 4.3.2.2). Catalysed by adenylosuccinate lyase: purB.
  dZMP => dZDP. dZMP + ATP <=> dZDP + ADP (R12852, EC 2.7.4.8). Catalysed by guanylate kinase: gmk.
  dZDP => dZTP. dZDP + ATP <=> dZTP + ADP (R12853, EC 2.7.4.6). Catalysed by nucleoside-diphosphate kinase: ndk.
  Deoxyguanosine <=> Guanine. Deoxyguanosine + Orthophosphate <=> Guanine + 2-Deoxy-D-ribose 1-phosphate (R01969, EC 2.4.2.1). Catalysed by purine-nucleoside phosphorylase: test1122_17350.
  dGTP => Deoxyguanosine. dGTP + H2O <=> Deoxyguanosine + Triphosphate (R01856, EC 3.1.5.1). Catalysed by dGTPase: test1122_05960.
  GTP => Guanosine 3'-diphosphate 5'-triphosphate. ATP + GTP <=> AMP + Guanosine 3'-diphosphate 5'-triphosphate (R00429, EC 2.7.6.5). Catalysed by GTP diphosphokinase / guanosine-3',5'-bis(diphosphate) 3'-diphosphatase: test1122_00730, test1122_21345.
  Guanosine 3'-diphosphate 5'-triphosphate <=> Guanosine 3',5'-bis(diphosphate). Guanosine 3'-diphosphate 5'-triphosphate + H2O <=> Guanosine 3',5'-bis(diphosphate) + Orthophosphate (R03409, EC 3.6.1.11, 3.6.1.40). Catalysed by exopolyphosphatase / guanosine-5'-triphosphate,3'-diphosphate pyrophosphatase: test1122_08835, test1122_10915.
  Guanosine 3',5'-bis(diphosphate) <=> GDP. Guanosine 3',5'-bis(diphosphate) + H2O <=> GDP + Diphosphate (R00336, EC 3.1.7.2). Catalysed by GTP diphosphokinase / guanosine-3',5'-bis(diphosphate) 3'-diphosphatase: test1122_00730, test1122_21345.
  GTP => 3',5'-Cyclic GMP. GTP <=> 3',5'-Cyclic GMP + Diphosphate (R00434, EC 4.6.1.1). Catalysed by adenylate cyclase: test1122_17485.
  IDP <=> ITP. ATP + IDP <=> ADP + ITP (R00722, EC 2.7.4.6). Catalysed by nucleoside-diphosphate kinase: ndk.
  ITP => IMP. ITP + H2O <=> IMP + Diphosphate (R00720, EC 3.6.1.66). Catalysed by XTP/dITP diphosphohydrolase: rdgB.
  XTP => Xanthosine 5'-phosphate. XTP + H2O <=> Xanthosine 5'-phosphate + Diphosphate (R02720, EC 3.6.1.66). Catalysed by XTP/dITP diphosphohydrolase: rdgB.
  dIDP <=> dITP. ATP + dIDP <=> ADP + dITP (R03530, EC 2.7.4.6). Catalysed by nucleoside-diphosphate kinase: ndk.
  dITP => 2'-Deoxyinosine 5'-phosphate. dITP + H2O <=> 2'-Deoxyinosine 5'-phosphate + Diphosphate (R03531, EC 3.6.1.66). Catalysed by XTP/dITP diphosphohydrolase: rdgB.
  3'-AMP => Adenosine. 3'-AMP + H2O <=> Adenosine + Orthophosphate (R01562, EC 3.1.3.6). Catalysed by 5'/3'-nucleotidase: test1122_07965, surE.
  Guanosine 3'-phosphate => Guanosine. Guanosine 3'-phosphate + H2O <=> Guanosine + Orthophosphate (R02148, EC 3.1.3.6). Catalysed by 5'/3'-nucleotidase: test1122_07965, surE.
  Sulfate => Adenylyl sulfate. ATP + Sulfate <=> Diphosphate + Adenylyl sulfate (R00529, EC 2.7.7.4). Catalysed by sulfate adenylyltransferase subunit 1: test1122_22650; sulfate adenylyltransferase subunit 2: cysD (test1122_22655).
  Adenylyl sulfate => 3'-Phosphoadenylyl sulfate. ATP + Adenylyl sulfate <=> ADP + 3'-Phosphoadenylyl sulfate (R00509, EC 2.7.1.25). Catalysed by adenylylsulfate kinase: cysC (test1122_22660).
  Adenylyl sulfate => P1,P4-Bis(5'-adenosyl)tetraphosphate. Adenylyl sulfate + ATP <=> Sulfate + P1,P4-Bis(5'-adenosyl)tetraphosphate (R01618, EC 2.7.7.53). Catalysed by ATP adenylyltransferase: test1122_00815.

## Modules complete in this genome
  De novo purine biosynthesis, PRPP + glutamine => IMP (M00048)
  Adenine ribonucleotide biosynthesis, IMP => ADP,ATP (M00049)
  Guanine ribonucleotide biosynthesis, IMP => GDP,GTP (M00050)
  Deoxyribonucleotide biosynthesis, ADP/GDP/CDP/UDP => dATP/dGTP/dCTP/dUTP (M00053)
  PRPP biosynthesis, ribose-5P => PRPP (M00005)
  Purine degradation, xanthine => urea (M00546)
  Adenine ribonucleotide degradation, AMP => Urate (M00958)
